Organism: Oryza alta
Source: MapMan bin assignment (PLAZA 5.0)

Genes assigned to this bin (4):
GWHGAZTO085382, GWHGAZTO084867, GWHGAZTO003537, GWHGAZTO055912

MapMan bin: Phytohormone action > abscisic acid > perception and signalling > receptor activities > cytoplasm-localized receptor complex > regulatory phosphatase component
Identifier: 11.1.2.1.1.2
Parent bin: Phytohormone action > abscisic acid > perception and signalling > receptor activities > cytoplasm-localized receptor complex
